Nitrate reduction (assimilation) in Acinetobacter kookii

Class: Nitrogen metabolism. Proteins placed by automatic annotation (unreviewed entries).

Other members. Genes: SAMN05421732_103100 (A0A1G6IRK2)
